Glycine biosynthesis in Legionella tucsonensis

Class: Amino-acid biosynthesis. Proteins placed by automatic annotation (unreviewed entries).

Sub-pathway: glycine from L-serine
Step 1 of 1: glycine hydroxymethyltransferase (EC 2.1.2.1). Genes: glyA (Ltuc_0591, A0A0W0ZUJ7)
  (6R)-5,10-methylene-5,6,7,8-tetrahydrofolate + glycine + H2O = (6S)-5,6,7,8-tetrahydrofolate + L-serine [RHEA:15481]
